MapMan bin: Cell cycle organisation > cytokinesis > cell-plate formation > SNARE cell-plate vesicle fusion complex > Qc-SNARE component SYP71
Species: Sorghum bicolor
Database: MapMan bin assignment (PLAZA 5.0)
Identifier: 13.4.2.3.3
Parent bin: Cell cycle organisation > cytokinesis > cell-plate formation > SNARE cell-plate vesicle fusion complex

Genes assigned to this bin (2):
- LOC8055562 (syntaxin-71)
- LOC8063555 (syntaxin-71)
